Riboflavin biosynthesis in Enterovibrio norvegicus FF-454

Class: Cofactor biosynthesis. Proteins placed by automatic annotation (unreviewed entries).

Sub-pathway: 2-hydroxy-3-oxobutyl phosphate from D-ribulose 5-phosphate
Step 1 of 1: 3,4-dihydroxy-2-butanone-4-phosphate synthase (EC 4.1.99.12). Genes: ribB (A1OK_10430, A0A1E5C593), ribB (A1OK_07495, A0A1E5CAX4)
  D-ribulose 5-phosphate = (2S)-2-hydroxy-3-oxobutyl phosphate + formate + H(+) [RHEA:18457]

Sub-pathway: 5-amino-6-(D-ribitylamino)uracil from GTP
Step 1 of 4: GTP cyclohydrolase II (EC 3.5.4.25). Genes: ribA (A1OK_16870, A0A1E5BWZ2)
  GTP + 4 H2O = 2,5-diamino-6-hydroxy-4-(5-phosphoribosylamino)-pyrimidine + formate + 2 phosphate + 3 H(+) [RHEA:23704]
Step 2 of 4: diaminohydroxyphosphoribosylaminopyrimidine deaminase (EC 3.5.4.26); 5-amino-6-(5-phosphoribosylamino)uracil reductase (EC 1.1.1.193). Genes: A1OK_10440 (A0A1E5C5D8)
  2,5-diamino-6-hydroxy-4-(5-phosphoribosylamino)-pyrimidine + H2O + H(+) = 5-amino-6-(5-phospho-D-ribosylamino)uracil + NH4(+) [RHEA:21868]
  5-amino-6-(5-phospho-D-ribitylamino)uracil + NADP(+) = 5-amino-6-(5-phospho-D-ribosylamino)uracil + NADPH + H(+) [RHEA:17845]

Sub-pathway: riboflavin from 2-hydroxy-3-oxobutyl phosphate and 5-amino-6-(D-ribitylamino)uracil
Step 1 of 2: 6,7-dimethyl-8-ribityllumazine synthase (EC 2.5.1.78). Genes: ribH (A1OK_10425, A0A1E5C5C1)
  (2S)-2-hydroxy-3-oxobutyl phosphate + 5-amino-6-(D-ribitylamino)uracil = 6,7-dimethyl-8-(1-D-ribityl)lumazine + phosphate + 2 H2O + H(+) [RHEA:26152]
